# Cell cycle organisation > mitosis and meiosis > meiotic recombination > meiotic crossover > FANCM-MHF DNA remodeling complex

Organism: Beta vulgaris
Source: MapMan bin assignment (PLAZA 5.0)

Cell cycle organisation > mitosis and meiosis > meiotic recombination > meiotic crossover > FANCM-MHF DNA remodeling complex > DNA translocase component FANCM (1):
EL10Ac1g00109

Cell cycle organisation > mitosis and meiosis > meiotic recombination > meiotic crossover > FANCM-MHF DNA remodeling complex > component MHF1 (1):
EL10Ac5g11295

Identifier: 13.3.5.5.4
Parent bin: Cell cycle organisation > mitosis and meiosis > meiotic recombination > meiotic crossover
Child terms with annotated genes: Cell cycle organisation > mitosis and meiosis > meiotic recombination > meiotic crossover > FANCM-MHF DNA remodeling complex > DNA translocase component FANCM (1); Cell cycle organisation > mitosis and meiosis > meiotic recombination > meiotic crossover > FANCM-MHF DNA remodeling complex > component MHF1 (1)
